Path2Models BMID000000142134: beta-Alanine metabolism
Organism: Paracoccidioides brasiliensis (strain ATCC MYA-826 / Pb01)
12 reactions and 12 genes.
The model assigns no subsystems; reactions are grouped by the KEGG pathway of their KEGG reaction, so a group may be only a fragment of its pathway. Arrows are two-way because the pipeline did not curate directions.

1. 4-aminobutanal:NAD+ 1-oxidoreductase (MNXR337_i), EC 1.2.1.-, 1.2.1.19, 1.2.1.3
   H2O + 4-ammoniobutanal + NAD(+) ⇌ 2 H(+) + NADH(2-) + 4-aminobutanoate  (intracellular)
   Genes: PAAG_05249

2. 3-Oxopropanoate:NAD+ oxidoreductase (decarboxylating, CoA-acetylating) (MNXR3607_i), EC 1.2.1.-, 1.2.1.18, 1.2.1.27
   CoA + 3-oxopropanoate + NAD(+) ⇌ NADH(2-) + CO(2) + acetyl-CoA(4-)  (intracellular)
   Genes: PAAG_07036

3. 3-Oxopropanoate:NADP+ oxidoreductase (decarboxylating, CoA-acetylating) (MNXR5704_i), EC 1.2.1.-, 1.2.1.18
   CO(2) + acetyl-CoA(4-) + NADPH ⇌ CoA + 3-oxopropanoate + NADP(+)  (intracellular)
   Genes: PAAG_07036

4. beta-alanine:2-oxoglutarate aminotransferase (MNXR32735_i), EC 2.6.1.19, 2.6.1.55
   3-oxopropanoate + L-glutamate ⇌ beta-alanine zwitterion + 2-oxoglutarate  (intracellular)
   Genes: PAAG_00468

5. (R)-Pantoate:beta-alanine ligase (AMP-forming) (MNXR4088_i), EC 6.3.2.1
   H(+) + diphosphate(3-) + AMP + (R)-pantothenate ⇌ beta-alanine zwitterion + ATP + (R)-pantoate  (intracellular)
   Genes: PAAG_02326

6. L-aspartate 1-carboxy-lyase (beta-alanine-forming) (MNXR855_i), EC 4.1.1.11, 4.1.1.15
   H(+) + L-aspartate(1-) ⇌ CO(2) + beta-alanine zwitterion  (intracellular)
   Genes: PAAG_03506 or PAAG_04483 or PAAG_07210

7. 3-aminopropanal:NAD+ oxidoreductase (MNXR938_i), EC 1.2.1.-, 1.2.1.19, 1.2.1.3, 1.2.1.5, 1.2.1.8
   H2O + 3-ammoniopropanal + NAD(+) ⇌ 2 H(+) + NADH(2-) + beta-alanine zwitterion  (intracellular)
   Genes: PAAG_05249

8. L-Alanine:3-oxopropanoate aminotransferase (MNXR738_i), EC 2.6.1.18
   3-oxopropanoate + L-alanine zwitterion ⇌ beta-alanine zwitterion + pyruvate  (intracellular)
   Genes: PAAG_00468

9. S-adenosylmethioninamine:spermidine 3-aminopropyltransferase (MNXR4895_i), EC 2.5.1.16, 2.5.1.22
   H(+) + 5'-S-methyl-5'-thioadenosine + spermine(4+) ⇌ spermidine(3+) + S-adenosylmethioninaminium  (intracellular)
   Genes: PAAG_04443

10. 3-Hydroxypropionyl-CoA hydro-lyase (MNXR4458_i), EC 4.2.1.116, 4.2.1.17
   H2O + acryloyl-CoA(4-) ⇌ 3-hydroxypropanoyl-CoA(4-)  (intracellular)
   Genes: PAAG_06309

11. R03158 (MNXR160_i), EC 3.1.2.4
   H(+) + CoA + 3-hydroxypropanoate ⇌ 3-hydroxypropanoyl-CoA(4-) + H2O  (intracellular)
   Genes: PAAG_02554

12. primary-amine oxidase (MNXR17_i), EC 1.4.3.21, 1.4.3.22, 1.4.3.6
   H2O + propane-1,3-diamine + dioxygen ⇌ NH4(+) + hydrogen peroxide + 3-ammoniopropanal  (intracellular)
   Genes: PAAG_02222 or PAAG_08658

Genes: PAAG_05249, PAAG_04443, PAAG_06309, PAAG_02554, PAAG_07036, PAAG_00468, PAAG_02326, PAAG_03506, PAAG_04483, PAAG_07210, PAAG_02222, PAAG_08658